Organism: Eucalyptus grandis
Source: MapMan bin assignment (PLAZA 5.0)

Genes assigned to this bin (3):
- LOC104438003 (probable flavin-containing monooxygenase 1)
- LOC104438991 (probable flavin-containing monooxygenase 1)
- LOC104438994 (probable flavin-containing monooxygenase 1)

MapMan bin: External stimuli response > pathogen > defense mechanisms > systemic acquired resistance (SAR) > pipecolic acid metabolism > pipecolate N-hydroxylase (FMO1)
Identifier: 26.9.3.1.5.3
Parent bin: External stimuli response > pathogen > defense mechanisms > systemic acquired resistance (SAR) > pipecolic acid metabolism
